Organism: Strongyloides venezuelensis. Proteins placed by automatic annotation (unreviewed entries).

Sub-pathway: acetoacetyl-CoA from succinyl-CoA
Step 1 of 1: 3-oxoacid CoA-transferase (EC 2.8.3.5). Genes: A0A0K0FAB0
  a 3-oxo acid + succinyl-CoA = a 3-oxoacyl-CoA + succinate [RHEA:24564]

Pathway: succinyl-CoA degradation (ketone metabolism) in Strongyloides venezuelensis.
